# Two-component system - Mycolicibacterium gilvum PYR-GCK
KEGG pathway mgi02020
Organism: Mycolicibacterium gilvum PYR-GCK (Prokaryotes > Bacteria > Actinomycetota > Mycolicibacterium)
Projected from a reference pathway through KEGG orthologs, so not all of it need apply to this organism.
Class: Environmental Information Processing > Signal transduction

Two-component signal transduction systems enable bacteria to sense, respond, and adapt to changes in their environment or in their intracellular state. Each two-component system consists of a sensor protein-histidine kinase (HK) and a response regulator (RR). In the prototypical two-component pathway, the sensor HK phosphorylates its own conserved His residue in response to a signal(s) in the environment. Subsequently, the phosphoryl group of HK is transferred onto a specific Asp residue on the RR. The activated RR can then effect changes in cellular physiology, often by regulating gene expression. Two-component pathways thus often enable cells to sense and respond to stimuli by inducing changes in transcription.

Interactions and regulation (reference wiring, genes placed by orthology)
* Mflv_0730 [narL] induces expression of Mflv_2156 [narG], Mflv_2157 [narH], Mflv_2158 [narJ] and Mflv_2159 [narI].
* Orthophosphate is linked to Mflv_0083 [senX3] (relation type not given).
* Mflv_0083 [senX3] activates Mflv_0082 [regX3] by phosphorylation.
* Mflv_0082 [regX3] induces expression of Mflv_1661 [pstS] and Mflv_0083 [senX3].
* Mflv_1888 [mprB] activates Mflv_1887 [mprA] by phosphorylation.
* Mflv_1887 [mprA] induces expression of Mflv_1889 [pepD].
* CO is linked to Mflv_3844 [devS] (relation type not given).
* Mflv_3844 [devS] activates Mflv_3847 [devR] by phosphorylation.
* Nitric oxide is linked to Mflv_3844 [devS] (relation type not given).
* Oxygen is linked to Mflv_0460 [prrB]/Mflv_1743 [prrB]/Mflv_4243 [prrB] (relation type not given).
* Mflv_0460 [prrB]/Mflv_1743 [prrB]/Mflv_4243 [prrB] activates Mflv_0461 [prrA]/Mflv_1744 [prrA] by phosphorylation.
* Mflv_4711 [mtrB] activates Mflv_4712 [mtrA] by phosphorylation.
* Mflv_4712 [mtrA] induces expression of Mflv_0827 [dnaA].
* Mflv_4183 [glnD] activates Mflv_4184 [glnB].

Genes
* Mflv_0083: histidine kinase [K07768; EC 2.7.13.3]
* Mflv_0082: two component transcriptional regulator, winged helix family [K07776]
* Mflv_1661: phosphate ABC transporter substrate-binding protein, PhoT family [K02040]
* Mflv_2202: peptidase S1 and S6, chymotrypsin/Hap [K04771; EC 3.4.21.107]
* Mflv_3006: protein of unknown function DUF112, transmembrane [K07793]
* Mflv_3005: integral membrane protein [K07794]
* Mflv_2741: uncharacterized protein UPF0065 [K07795]
* Mflv_3004: Uncharacterized protein UPF0065 [K07795]
* Mflv_3684: cytochrome oxidase assembly [K02259; EC 1.17.99.9]
* Mflv_1888: integral membrane sensor signal transduction histidine kinase [K07653; EC 2.7.13.3]
* Mflv_1887: two component transcriptional regulator, winged helix family [K07669]
* Mflv_1889: peptidase S1 and S6, chymotrypsin/Hap [K08372; EC 3.4.21.-]
* Mflv_4711: integral membrane sensor signal transduction histidine kinase [K07654; EC 2.7.13.3]
* Mflv_4712: two component transcriptional regulator, winged helix family [K07670]
* Mflv_0827: chromosomal replication initiator protein DnaA [K02313]
* Mflv_0460: integral membrane sensor signal transduction histidine kinase [K07655; EC 2.7.13.3]
* Mflv_1743: integral membrane sensor signal transduction histidine kinase [K07655; EC 2.7.13.3]
* Mflv_4243: integral membrane sensor signal transduction histidine kinase [K07655; EC 2.7.13.3]
* Mflv_0461: two component transcriptional regulator, winged helix family [K07671]
* Mflv_1744: two component transcriptional regulator, winged helix family [K07671]
* Mflv_3168: periplasmic solute binding protein [K11601]
* Mflv_3167: ABC transporter related protein [K11603; EC 7.2.2.5]
* Mflv_3166: ABC-3 protein [K11602]
* Mflv_1575: peptidase M15D, vanX D-ala-D-ala dipeptidase [K08641; EC 3.4.13.22]
* Mflv_2177: peptidase M15B and M15C, D,D-carboxypeptidase VanY/endolysin [K07260; EC 3.4.17.14]
* Mflv_2209: Citryl-CoA lyase [K01644; EC 4.1.3.34]
* Mflv_2556: HpcH/HpaI aldolase [K01644; EC 4.1.3.34]
* Mflv_4009: HpcH/HpaI aldolase [K01644; EC 4.1.3.34]
* Mflv_2214: Malate dehydrogenase (oxaloacetate-decarboxylating) [K00027; EC 1.1.1.38]
* Mflv_0730: two component transcriptional regulator, LuxR family [K07684]
* Mflv_2156: respiratory nitrate reductase alpha subunit apoprotein [K00370; EC 1.7.5.1, 1.7.99.-]
* Mflv_2157: respiratory nitrate reductase beta subunit [K00371; EC 1.7.5.1, 1.7.99.-]
* Mflv_2159: respiratory nitrate reductase, gamma subunit [K00374; EC 1.7.5.1, 1.7.99.-]
* Mflv_2158: respiratory nitrate reductase chaperone NarJ [K00373]
* Mflv_3844: GAF sensor signal transduction histidine kinase [K07682; EC 2.7.13.3]
* Mflv_3847: two component transcriptional regulator, LuxR family [K07695]
* Mflv_1384: type II secretion system protein E [K02283; EC 7.4.2.8]
* Mflv_1385: type II secretion system protein [K12510]
* Mflv_1386: type II secretion system protein [K12511]
* Mflv_4183: metal dependent phosphohydrolase [K00990; EC 2.7.7.59]
* Mflv_4184: nitrogen regulatory protein P-II [K04751]
* Mflv_1300: Glutamate--ammonia ligase [K01915; EC 6.3.1.2]
* Mflv_2596: glutamine synthetase, catalytic region [K01915; EC 6.3.1.2]
* Mflv_2909: glutamine synthetase, type I [K01915; EC 6.3.1.2]
* Mflv_2928: L-glutamine synthetase [K01915; EC 6.3.1.2]
* Mflv_3319: glutamine synthetase, catalytic region [K01915; EC 6.3.1.2]
* Mflv_4065: Glutamate--ammonia ligase [K01915; EC 6.3.1.2]
* Mflv_0411: acetyl-CoA acetyltransferase [K00626; EC 2.3.1.9]
* Mflv_1347: acetyl-CoA acetyltransferase [K00626; EC 2.3.1.9]
* Mflv_1536: acetyl-CoA acyltransferase [K00626; EC 2.3.1.9]
* Mflv_1691: acetyl-CoA acetyltransferase [K00626; EC 2.3.1.9]
* Mflv_1808: thiolase [K00626; EC 2.3.1.9]
* Mflv_1869: acetyl-CoA acetyltransferase [K00626; EC 2.3.1.9]
* Mflv_2040: acetyl-CoA acetyltransferase [K00626; EC 2.3.1.9]
* Mflv_2340: acetyl-CoA acetyltransferase [K00626; EC 2.3.1.9]
* Mflv_2505: Thiolase [K00626; EC 2.3.1.9]
* Mflv_3340: acetyl-CoA acetyltransferase [K00626; EC 2.3.1.9]
* Mflv_4356: acetyl-CoA acetyltransferase [K00626; EC 2.3.1.9]
* Mflv_4368: acetyl-CoA acetyltransferase [K00626; EC 2.3.1.9]
* Mflv_4625: acetyl-CoA acetyltransferase [K00626; EC 2.3.1.9]
* Mflv_1323: sodium:dicarboxylate symporter [K11103]
* Mflv_1001: MCP methyltransferase, CheR-type [K00575; EC 2.1.1.80]
* Mflv_1002: CheB methylesterase [K03412; EC 3.1.1.61, 3.5.1.44]
* Mflv_4519: putative GAF sensor protein [K11354; EC 2.7.13.3]
* Mflv_1371: transcriptional regulator, Crp/Fnr family [K10914]
* Mflv_4388: transcriptional regulator, Crp/Fnr family [K10914]
* Mflv_2331: Glutaminase [K01425; EC 3.5.1.2]
* Mflv_3585: cytochrome bd quinol oxidase subunit 1 apoprotein [K00425; EC 7.1.1.7]
* Mflv_3586: cytochrome bd quinol oxidase subunit 2 apoprotein [K00426; EC 7.1.1.7]
* Mflv_2888: protein tyrosine phosphatase [K25307; EC 3.1.3.48]
* Mflv_4757: protein tyrosine phosphatase [K25307; EC 3.1.3.48]
* Mflv_1003: Cellulase [K01179; EC 3.2.1.4]
